Organism: Winogradskyella ouciana. Proteins placed by automatic annotation (unreviewed entries).

Sub-pathway: pyridoxal 5'-phosphate from pyridoxine 5'-phosphate
Step 1 of 1: pyridoxal 5'-phosphate synthase (EC 1.4.3.5). Genes: pdxH (F1003_02875, A0A7K1G9Z9)
  pyridoxine 5'-phosphate + O2 = pyridoxal 5'-phosphate + H2O2 [RHEA:15149]
  pyridoxamine 5'-phosphate + O2 + H2O = pyridoxal 5'-phosphate + H2O2 + NH4(+) [RHEA:15817]

Pathway: pyridoxal 5'-phosphate salvage (cofactor metabolism) in Winogradskyella ouciana.
